One subsystem of AGORA2 Clostridium saccharoperbutylacetonicum N1 4 HMT, a genome-scale metabolic model of Clostridium saccharoperbutylacetonicum N1 4 HMT, version 2.01: 12 reactions and 13 genes.

1. acyl-carrier protein synthase, EC 2.7.8.7
   apoprotein + Coenzyme A => acyl carrier protein + proton + adenosine 3,5-bismonophosphate(4-)  (cytosol)
   Genes: g.32397.CDS.5541 or g.32397.CDS.233

2. ATP:Pantothenate 4-Phosphotransferase, EC 2.7.1.33
   ATP + pantetheine <=> ADP + proton + Pantetheine 4-phosphate  (cytosol)
   Genes: 931276.5.116_9.peg

3. Phosphopantetheine Adenylyltransferase (Ec 2.7.7.3)
   ATP + proton + Pantetheine 4-phosphate => Dephospho-CoA + Diphosphate  (cytosol)
   Genes: 931276.5.1257_15.peg

4. Dephospho Coenzyme A Kinase, EC 2.7.1.24
   ATP + Dephospho-CoA => ADP + Coenzyme A + proton  (cytosol)
   Genes: 931276.5.838_12.peg

5. 2 dehydropantoate formaldehyde lyase 3 methyl 2 oxobutanoate forming
   2-Dehydropantoate <=> 3-methyl-2-oxobutanoate + formaldehyde  (cytosol)
   Genes: g.32397.CDS.1152

6. 3-methyl-2-oxobutanoate hydroxymethyltransferase, EC 2.1.2.11
   3-methyl-2-oxobutanoate + Water + 5,10-Methylenetetrahydrofolate => 2-Dehydropantoate + 5,6,7,8-Tetrahydrofolate  (cytosol)
   Genes: 931276.5.3235.peg

7. 2-dehydropantoate 2-reductase, EC 1.1.1.169
   2-Dehydropantoate + proton + Nicotinamide adenine dinucleotide phosphate - reduced => Nicotinamide adenine dinucleotide phosphate + (R)-Pantoate  (cytosol)
   Genes: 931276.5.3076.peg or 931276.5.3998.peg or 931276.5.5059.peg

8. pantothenate synthase, EC 6.3.2.1
   beta-alanine + ATP + (R)-Pantoate => AMP + proton + (R)-Pantothenate + Diphosphate  (cytosol)
   Genes: 931276.5.3236.peg

9. Pantothenate Kinase, EC 2.7.1.33
   ATP + (R)-Pantothenate => D-4-Phosphopantothenate + ADP + proton  (cytosol)
   Genes: 931276.5.116_9.peg

10. Phosphopantothenate-Cysteine Ligase, EC 6.3.2.-, 6.3.2.5
   D-4-Phosphopantothenate + ATP + L-cysteine => N-((R)-4-Phosphopantothenoyl)-L-cysteine + AMP + proton + Diphosphate  (cytosol)
   Genes: 931276.4.peg.4366

11. Phosphopantothenoylcysteine Decarboxylase, EC 4.1.1.36
   N-((R)-4-Phosphopantothenoyl)-L-cysteine + proton => Carbon dioxide + Pantetheine 4-phosphate  (cytosol)
   Genes: 931276.5.1240.peg

12. (R)-4-Phosphopantothenate:L-Cysteine Ligase Ec:6.3.2.5
   D-4-Phosphopantothenate + CTP + L-cysteine => N-((R)-4-Phosphopantothenoyl)-L-cysteine + CMP + proton + Diphosphate  (cytosol)
   Genes: 931276.5.1240.peg

Genes: g.32397.CDS.1152, g.32397.CDS.5541, g.32397.CDS.233, 931276.5.838_12.peg, 931276.5.3076.peg, 931276.5.3998.peg, 931276.5.5059.peg, 931276.5.3235.peg, 931276.5.3236.peg, 931276.5.116_9.peg, 931276.5.1240.peg, 931276.4.peg.4366, 931276.5.1257_15.peg

Subsystem: CoA synthesis